A KEGG organism pathway
Organism: Rhizorhabdus wittichii RW1 (Prokaryotes > Bacteria > Alphaproteobacteria > Rhizorhabdus)
The steps and any description are KEGG's general ones. This genome's genes are matched to them by orthology.

Reaction sequence 1
1) 5-Phospho-alpha-D-ribose 1-diphosphate <=> 1-(5-Phospho-D-ribosyl)-ATP. 1-(5-Phospho-D-ribosyl)-ATP + Diphosphate <=> ATP + 5-Phospho-alpha-D-ribose 1-diphosphate (R01071, EC 2.4.2.17). Catalysed by ATP phosphoribosyltransferase: Swit_2777; ATP phosphoribosyltransferase regulatory subunit: Swit_4683.
2) 1-(5-Phospho-D-ribosyl)-ATP => Phosphoribosyl-AMP. 1-(5-Phospho-D-ribosyl)-ATP + H2O <=> Phosphoribosyl-AMP + Diphosphate (R04035, EC 3.6.1.31). Catalysed by phosphoribosyl-ATP pyrophosphohydrolase: Swit_2565.
3) Phosphoribosyl-AMP => 5-(5-Phospho-D-ribosylaminoformimino)-1-(5-phosphoribosyl)-imidazole-4-carboxamide. Phosphoribosyl-AMP + H2O <=> 5-(5-Phospho-D-ribosylaminoformimino)-1-(5-phosphoribosyl)-imidazole-4-carboxamide (R04037, EC 3.5.4.19). Catalysed by phosphoribosyl-AMP cyclohydrolase: Swit_0577.
4) 5-(5-Phospho-D-ribosylaminoformimino)-1-(5-phosphoribosyl)-imidazole-4-carboxamide <=> N-(5'-Phospho-D-1'-ribulosylformimino)-5-amino-1-(5''-phospho-D-ribosyl)-4-imidazolecarboxamide (R04640, EC 5.3.1.16). Catalysed by phosphoribosylformimino-5-aminoimidazole carboxamide ribotide isomerase: Swit_2719.
5) N-(5'-Phospho-D-1'-ribulosylformimino)-5-amino-1-(5''-phospho-D-ribosyl)-4-imidazolecarboxamide => D-erythro-1-(Imidazol-4-yl)glycerol 3-phosphate. N-(5'-Phospho-D-1'-ribulosylformimino)-5-amino-1-(5''-phospho-D-ribosyl)-4-imidazolecarboxamide + L-Glutamine <=> D-erythro-1-(Imidazol-4-yl)glycerol 3-phosphate + 1-(5'-Phosphoribosyl)-5-amino-4-imidazolecarboxamide + L-Glutamate (R04558, EC 4.3.2.10). Catalysed by imidazole glycerol-phosphate synthase subunit HisF: Swit_2720; imidazole glycerol-phosphate synthase subunit HisH: Swit_2718.
6) D-erythro-1-(Imidazol-4-yl)glycerol 3-phosphate => 3-(Imidazol-4-yl)-2-oxopropyl phosphate. D-erythro-1-(Imidazol-4-yl)glycerol 3-phosphate <=> 3-(Imidazol-4-yl)-2-oxopropyl phosphate + H2O (R03457, EC 4.2.1.19). Catalysed by imidazoleglycerol-phosphate dehydratase: Swit_2717.
7) 3-(Imidazol-4-yl)-2-oxopropyl phosphate <=> L-Histidinol phosphate. L-Histidinol phosphate + 2-Oxoglutarate <=> 3-(Imidazol-4-yl)-2-oxopropyl phosphate + L-Glutamate (R03243, EC 2.6.1.9). Catalysed by histidinol-phosphate aminotransferase: Swit_1690, Swit_3006, Swit_4299.
8) L-Histidinol phosphate => L-Histidinol. L-Histidinol phosphate + H2O <=> L-Histidinol + Orthophosphate (R03013, EC 3.1.3.15). Catalysed by histidinol-phosphatase: Swit_2434.
9) L-Histidinol => L-Histidinal. L-Histidinol + NAD+ <=> L-Histidinal + NADH + H+ (R03012, EC 1.1.1.23). Catalysed by histidinol dehydrogenase: Swit_2776.
10) L-Histidinal => L-Histidine. L-Histidinal + H2O + NAD+ <=> L-Histidine + NADH + H+ (R01163, EC 1.1.1.23). Catalysed by histidinol dehydrogenase: Swit_2776.

Reaction sequence 2
1) L-Histidine => Urocanate. L-Histidine <=> Urocanate + Ammonia (R01168, EC 4.3.1.3). Catalysed by histidine ammonia-lyase: Swit_4632.
2) Urocanate => 4-Imidazolone-5-propanoate. 4-Imidazolone-5-propanoate <=> Urocanate + H2O (R02914, EC 4.2.1.49). Catalysed by urocanate hydratase: Swit_4630.
3) 4-Imidazolone-5-propanoate => N-Formimino-L-glutamate. 4-Imidazolone-5-propanoate + H2O <=> N-Formimino-L-glutamate (R02288, EC 3.5.2.7). Catalysed by imidazolonepropionase: Swit_4633.
4) N-Formimino-L-glutamate => N-Formyl-L-glutamate. N-Formimino-L-glutamate + H2O <=> N-Formyl-L-glutamate + Ammonia (R02286, EC 3.5.3.13). Catalysed by formimidoylglutamate deiminase: Swit_4634.
5) N-Formyl-L-glutamate => L-Glutamate. N-Formyl-L-glutamate + H2O <=> Formate + L-Glutamate (R00525, EC 3.5.1.68). Catalysed by N-formylglutamate deformylase: Swit_4631.

Further reactions
* L-Glutamate + L-Cysteine => gamma-L-Glutamyl-L-cysteine. ATP + L-Glutamate + L-Cysteine <=> ADP + Orthophosphate + gamma-L-Glutamyl-L-cysteine (R00894, EC 6.3.2.2). Catalysed by glutamate---cysteine ligase: Swit_2364.
* L-Histidine => Hercynine. L-Histidine + 3 S-Adenosyl-L-methionine + H+ <=> Hercynine + 3 S-Adenosyl-L-homocysteine (R01169, EC 2.1.1.44). Catalysed by L-histidine Nalpha-methyltransferase: Swit_0784.
* Imidazole-4-acetaldehyde => Imidazole-4-acetate. Imidazole-4-acetaldehyde + NAD+ + H2O <=> Imidazole-4-acetate + NADH + H+ (R04065, EC 1.2.1.3). Catalysed by aldehyde dehydrogenase (NAD+): Swit_0382, Swit_1000, Swit_1545, Swit_1618, Swit_1979, Swit_4298.

This pathway is Histidine metabolism - Rhizorhabdus wittichii RW1.
KEGG pathway swi00340
Class: Metabolism > Amino acid metabolism

Modules complete in this genome
* Histidine biosynthesis, PRPP => histidine (M00026)
* Histidine degradation, histidine => N-formiminoglutamate => glutamate (M00045)
